Coenzyme A biosynthesis in Nonomuraea terrae

Class: Cofactor biosynthesis. Proteins placed by automatic annotation (unreviewed entries).

Sub-pathway: CoA from (R)-pantothenate
Step 1 of 5: pantothenate kinase (EC 2.7.1.33). Genes: coaA (E1286_41675, A0A4R4XRG5), coaX (E1286_19415, A0A4R4YP84)
  (R)-pantothenate + ATP = (R)-4'-phosphopantothenate + ADP + H(+) [RHEA:16373]
Step 3 of 5: phosphopantothenoylcysteine decarboxylase (EC 4.1.1.36); phosphopantothenate--cysteine ligase (CTP) (EC 6.3.2.5). Genes: coaBC (E1286_05800, A0A4R4ZAQ1)
  N-[(R)-4-phosphopantothenoyl]-L-cysteine + H(+) = (R)-4'-phosphopantetheine + CO2 [RHEA:16793]
  (R)-4'-phosphopantothenate + L-cysteine + CTP = N-[(R)-4-phosphopantothenoyl]-L-cysteine + CMP + diphosphate + H(+) [RHEA:19397]
Step 4 of 5: pantetheine-phosphate adenylyltransferase (EC 2.7.7.3). Genes: coaD (E1286_39640, A0A4R4XVW8)
  (R)-4'-phosphopantetheine + ATP + H(+) = 3'-dephospho-CoA + diphosphate [RHEA:19801]
Step 5 of 5: dephospho-CoA kinase (EC 2.7.1.24). Genes: coaE (E1286_28035, A0A4R4YGZ2)
  3'-dephospho-CoA + ATP = ADP + CoA + H(+) [RHEA:18245]
